Organism: Malus domestica
Source: MapMan bin assignment (PLAZA 5.0)

Genes assigned to this bin (2):
- MD04G1232200
- MD00G1149200

MapMan bin: Chromatin organisation > nucleosome remodeling > other chromatin remodeling activities > Rad54-like group > chromatin remodeling factor (ATRX)
Identifier: 12.4.8.1.2
Parent bin: Chromatin organisation > nucleosome remodeling > other chromatin remodeling activities > Rad54-like group
